# RNA processing > RNA surveillance > exosome complex > associated co-factor activities > SUPERKILLER (SKI) regulation complex

Organism: Digitaria exilis
Source: MapMan bin assignment (PLAZA 5.0)

RNA processing > RNA surveillance > exosome complex > associated co-factor activities > SUPERKILLER (SKI) regulation complex > RNA helicase component SKI2 (2):
Dexi1A01G0004770, Dexi1B01G0004690

RNA processing > RNA surveillance > exosome complex > associated co-factor activities > SUPERKILLER (SKI) regulation complex > component SKI3 (2):
- Dexi9A01G0029670
- Dexi9B01G0028530

RNA processing > RNA surveillance > exosome complex > associated co-factor activities > SUPERKILLER (SKI) regulation complex > component SKI8/VIP3 (2):
Dexi8A01G0017030, Dexi8B01G0015320

RNA processing > RNA surveillance > exosome complex > associated co-factor activities > SUPERKILLER (SKI) regulation complex > associated EXO9 interaction GTPase (SKI7) (5):
- Dexi7A01G0023050
- Dexi7B01G0023770
- Dexi9A01G0018920
- Dexi9B01G0018420
- DexiUA01G0016630

Identifier: 16.4.1.2.6
Parent bin: RNA processing > RNA surveillance > exosome complex > associated co-factor activities
Child terms with annotated genes: RNA processing > RNA surveillance > exosome complex > associated co-factor activities > SUPERKILLER (SKI) regulation complex > RNA helicase component SKI2 (2); RNA processing > RNA surveillance > exosome complex > associated co-factor activities > SUPERKILLER (SKI) regulation complex > component SKI3 (2); RNA processing > RNA surveillance > exosome complex > associated co-factor activities > SUPERKILLER (SKI) regulation complex > component SKI8/VIP3 (2); RNA processing > RNA surveillance > exosome complex > associated co-factor activities > SUPERKILLER (SKI) regulation complex > associated EXO9 interaction GTPase (SKI7) (5)
